Pathway: Aminobenzoate degradation - Aeromonas hydrophila MX16A
KEGG pathway aaj00627
Organism: Aeromonas hydrophila MX16A (Prokaryotes > Bacteria > other Gammaproteobacteria > Aeromonas)
Genes are placed on KEGG's reference pathway by orthology. The organism may not use every step.
Class: Metabolism > Xenobiotics biodegradation and metabolism

[Reactions]
Benzoyl phosphate => Benzoate. Benzoyl phosphate + H2O <=> Benzoate + Orthophosphate (R01421, EC 3.6.1.7). Catalysed by acylphosphatase: BOQ57_11520.
Phenol => 4-Hydroxybenzoate. 4-Hydroxybenzoate <=> Phenol + CO2 (R01238, EC 4.1.1.61). Catalysed by flavin prenyltransferase: BOQ57_18530.
Benzamide => Benzoate. Benzamide + H2O <=> Benzoate + Ammonia (R05590, EC 3.5.1.4). Catalysed by amidase: BOQ57_03630.
